# Sulfur metabolism - Rhinopithecus roxellana (golden snub-nosed monkey)
KEGG pathway rro00920
Organism: Rhinopithecus roxellana (golden snub-nosed monkey) (Eukaryotes > Animals > Mammals > Primates)
The steps and any description are KEGG's general ones. This genome's genes are matched to them by orthology.
Class: Metabolism > Energy metabolism

Sulfur is an essential element for life and the metabolism of organic sulfur compounds plays an important role in the global sulfur cycle. Sulfur occurs in various oxidation states ranging from +6 in sulfate to -2 in sulfide (H2S). Sulfate reduction can occur in both an energy consuming assimilatory pathway and an energy producing dissimilatory pathway. The assimilatory pathway, which is found in a wide range of organisms, produces reduced sulfur compounds for the biosynthesis of S-containing amino acids and does not lead to direct excretion of sulfide. In the dissimilatory pathway, which is restricted to obligatory anaerobic bacterial and archaeal lineages, sulfate (or sulfur) is the terminal electron acceptor of the respiratory chain producing large quantities of inorganic sulfide. Both pathways start from the activation of sulfate by reaction with ATP to form adenylyl sulfate (APS). In the assimilatory pathway APS is converted to 3'-phosphoadenylyl sulfate (PAPS) and then reduced to sulfite, and sulfite is further reduced to sulfide by the assimilatory sulfite reductase. In the dissimilatory pathway APS is directly reduced to sulfite, and sulfite is further reduced to sulfide by the dissimilatory sulfite reductase. The capacity for oxidation of sulfur is quite widespread among bacteria and archaea, comprising phototrophs and chemolithoautotrophs. The SOX (sulfur-oxidation) system is a well-known sulfur oxidation pathway and is found in both photosynthetic and non-photosynthetic sulfur-oxidizing bacteria. Green sulfur bacteria and purple sulfur bacteria carry out anoxygenic photosynthesis with reduced sulfur compounds such as sulfide and elemental sulfur, as well as thiosulfate (in some species with the SOX system), as the electron donor for photoautotrophic growth. In some chemolithoautotrophic sulfur oxidizers (such as Thiobacillus denitrificans), it has been suggested that dissimilatory sulfur reduction enzymes operate in the reverse direction, forming a sulfur oxidation pathway from sulfite to APS and then to sulfate.

Reactions
Sulfate <=> Adenylyl sulfate. ATP + Sulfate <=> Diphosphate + Adenylyl sulfate (R00529, EC 2.7.7.4). Catalysed by 3'-phosphoadenosine 5'-phosphosulfate synthase: PAPSS1 (104670049), PAPSS2 (104675162).
Adenylyl sulfate => 3'-Phosphoadenylyl sulfate. ATP + Adenylyl sulfate <=> ADP + 3'-Phosphoadenylyl sulfate (R00509, EC 2.7.1.25). Catalysed by 3'-phosphoadenosine 5'-phosphosulfate synthase: PAPSS1, PAPSS2.
3'-Phosphoadenylyl sulfate => Adenylyl sulfate. 3'-Phosphoadenylyl sulfate + H2O <=> Adenylyl sulfate + Orthophosphate (R00508, EC 3.1.3.7). Catalysed by 3'(2'), 5'-bisphosphate nucleotidase: BPNT1 (104666088); Golgi-resident PAP phosphatase: BPNT2 (104661769).
Sulfite => Sulfate. Sulfite + Oxygen + H2O <=> Sulfate + Hydrogen peroxide (R00533, EC 1.8.3.1). Catalysed by sulfite oxidase: SUOX (104673697).
Hydrogen sulfide => S-Sulfanylglutathione. Hydrogen sulfide + Glutathione + Quinone <=> S-Sulfanylglutathione + Hydroquinone (R11929, EC 1.8.5.8). Catalysed by eukaryotic sulfide quinone oxidoreductase: SQOR (104674037).
S-Sulfanylglutathione => Sulfite. S-Sulfanylglutathione + Oxygen + H2O <=> Glutathione + Sulfite (R08678, EC 1.13.11.18). Catalysed by sulfur dioxygenase: ETHE1 (104669456), 115892008.
Methanethiol => Hydrogen sulfide. Methanethiol + Oxygen + H2O <=> Hydrogen sulfide + Formaldehyde + Hydrogen peroxide (R01851, EC 1.8.3.4). Catalysed by methanethiol oxidase: SELENBP1 (104681041).
Thiosulfate => Sulfite. Thiosulfate + Cyanide ion <=> Sulfite + Thiocyanate (R01931, EC 2.8.1.1). Catalysed by thiosulfate/3-mercaptopyruvate sulfurtransferase: TST (104682494), MPST (104682495).

Compounds on the reference map, across all species
Acetate; Succinate; 3'-Phosphoadenylyl sulfate; Adenosine 3',5'-bisphosphate; Sulfate; L-Serine; L-Methionine; Acetaldehyde; Sulfur; Sulfite; L-Cysteine; L-Homocysteine; Propanoate; Adenylyl sulfate; Taurine; L-Homoserine; Hydrogen sulfide; Thiosulfate; Methanethiol; Acrylic acid; Dimethyl sulfide; Propenoyl-CoA; O-Acetyl-L-serine; 3-Hydroxypropanoate; O-Succinyl-L-homoserine; 4-Methylthio-2-oxobutanoic acid; Trithionate; Tetrathionate; S-Methyl-L-methionine; 2-(Methylthio)ethanesulfonate; S,S-Dimethyl-beta-propiothetin; 3-(Methylthio)propanoate; Dimethyl sulfone; Dimethyl sulfoxide; Methanesulfonic acid; Alkanesulfonate; S-Sulfanylglutathione; Polysulfide; 3-(Methylthio)propanoyl-CoA; 3-(Methylthio)acryloyl-CoA; (2R)-2-Hydroxy-4-(methylsulfanyl)butanoate; (2R)-4-(Dimethylsulfaniumyl)-2-hydroxybutanoate; Protein-trisulfide; 3-Aminopropyl(dimethyl)sulfanium; 3-Dimethylsulfoniopropionaldehyde

Related pathways
Glycine, serine and threonine metabolism; Cysteine and methionine metabolism; Propanoate metabolism
